# Solute transport > carrier-mediated transport > BART superfamily > AEC family > auxin transporter (PILS)

Organism: Lonicera japonica
Source: MapMan bin assignment (PLAZA 5.0)

Genes assigned to this bin (8):
Lj2A501T57, Lj2A55G23, Lj2P436T23, Lj4A238T81, Lj4A812T70, Lj4C245G2, Lj4C3T18, Lj4P179T23

Identifier: 24.2.5.2.2
Parent bin: Solute transport > carrier-mediated transport > BART superfamily > AEC family
